Pathway: Protein export - Halorubrum lacusprofundi
KEGG pathway hla03060
Organism: Halorubrum lacusprofundi (Prokaryotes > Archaea > Methanobacteriota > Halorubrum)
Derived from the reference map by orthology, which does not show that the pathway is active here.
Class: Genetic Information Processing > Folding, sorting and degradation

The protein export is the active transport of proteins from the cytoplasm to the exterior of the cell, or to the periplasmic compartment in Gram-negative bacteria. The sec dependent pathway is the general protein export system that transports newly synthesized proteins into or across the cell membrane. The translocation channel is formed from a conserved trimeric membrane protein complex, called the Sec61/SecY complex. The twin-arginine translocation (Tat) pathway is another protein transport system that transports folded proteins in bacteria, archaea, and chloroplasts. Many Tat systems comprise three functionally different membrane proteins, TatA, TatB, and TatC, but TatA and TatE seem to have overlapping functions, with TatA having by far the more important role.

## Genes
  Hlac_2426: preprotein translocase, SecY subunit [K03076]
  Hlac_1964: preprotein translocase subunit SecD [K03072]
  Hlac_1963: SecD/SecF/SecDF export membrane protein [K03074]
  Hlac_0496: GTP-binding signal recognition particle SRP54 G-domain protein [K03106; EC 3.6.5.4]
  ffs (Hlac_R0020): SRP RNA; RNA component of signal recognition particle [K01983]
  Hlac_0821: signal recognition particle-docking protein FtsY [K03110]
  Hlac_0900: protein translocase SEC61 complex, gamma subunit [K07342]
  Hlac_0717: Ribonucleoprotein complex SRP, Srp19 component [K03105]
  Hlac_3445: arsenite-activated ATPase ArsA [K01551; EC 7.3.2.7, 7.3.-.-]
  Hlac_0661: arsenite-activated ATPase ArsA [K01551; EC 7.3.2.7, 7.3.-.-]
  Hlac_1224: Anion-transporting ATPase [K01551; EC 7.3.2.7, 7.3.-.-]
  Hlac_2712: arsenite-activated ATPase ArsA [K01551; EC 7.3.2.7, 7.3.-.-]
  Hlac_0988: twin-arginine translocation protein, TatA/E family subunit [K03116]
  Hlac_2608: Sec-independent periplasmic protein translocase [K03118]
  Hlac_2609: Sec-independent periplasmic protein translocase [K03118]
  Hlac_2822: peptidase S26B, signal peptidase [K13280; EC 3.4.21.89]
  Hlac_0002: Signal peptidase I-like protein [K13280; EC 3.4.21.89]
  Hlac_0480: peptidase S26B, signal peptidase [K13280; EC 3.4.21.89]
  Hlac_1241: hypothetical protein [K13280; EC 3.4.21.89]
  Hlac_0128: peptidase S26B, signal peptidase [K13280; EC 3.4.21.89]
